Organism: Pseudoalteromonas arctica. Proteins placed by automatic annotation (unreviewed entries).

Sub-pathway: UMP from uridine
Step 1 of 1: uridine/cytidine kinase (EC 2.7.1.48). Genes: udk (HHO47_12905, A0A7Y0HCS0)
  uridine + ATP = UMP + ADP + H(+) [RHEA:16825]
  cytidine + ATP = CMP + ADP + H(+) [RHEA:24674]

Sub-pathway: uracil from uridine (phosphorylase route)
Step 1 of 1: uridine phosphorylase (EC 2.4.2.3); pyrimidine-nucleoside phosphorylase (EC 2.4.2.2). Genes: udp (HHO47_02960, A0A7Y0DQM7)
  uridine + phosphate = alpha-D-ribose 1-phosphate + uracil [RHEA:24388]

Sub-pathway: UMP from uracil
Step 1 of 1: uracil phosphoribosyltransferase (EC 2.4.2.9). Genes: upp (HHO47_16660, A0A7Y0DVJ5)
  UMP + diphosphate = 5-phospho-alpha-D-ribose 1-diphosphate + uracil [RHEA:13017]

Pathway: UMP biosynthesis via salvage pathway (pyrimidine metabolism) in Pseudoalteromonas arctica.
